Gut microbiome atlas model msp_0339: Primary bile acid biosynthesis
Organism: unclassified Prevotella (metagenomic species pangenome msp_0339)
4 reactions.
The model file names no subsystems; reactions are grouped by the subsystem or pathway that their identifiers have in BiGG, VMH, KEGG or MetaCyc, so a group may be only a fragment of its pathway.

- H2O + Taurocholate <=> Taurine + Cholate in the cytosol. Taurocholate amidohydrolase (EC 3.5.1.24), no gene assigned.
- H2O + Taurochenodeoxycholate <=> Taurine + Chenodiol in the cytosol. chenodeoxycholoyltaurine amidohydrolase (EC 3.5.1.24, 3.5.1.74), no gene assigned.
- H2O + Glycochenodeoxycholate <=> Glycine + Chenodiol in the cytosol. Glycochenodeoxycholate amidohydrolase (EC 3.5.1.24), no gene assigned.
- H2O + Glycocholate <=> Glycine + Cholate in the cytosol. Glycocholate amidohydrolase (EC 3.5.1.24), no gene assigned.